# Glycine, serine and threonine metabolism - Gavialis gangeticus (Gharial)
KEGG pathway ggn00260
Organism: Gavialis gangeticus (Gharial) (Eukaryotes > Animals > Reptiles > Crocodylia)
Genes are placed on KEGG's reference pathway by orthology. The organism may not use every step.
Class: Metabolism > Amino acid metabolism

Serine biosynthesis, glycerate-3P => serine (module M00020, complete in this genome)
Step 1: 3-Phospho-D-glycerate <=> 3-Phosphonooxypyruvate. 3-Phospho-D-glycerate + NAD+ <=> 3-Phosphonooxypyruvate + NADH + H+ (R01513, EC 1.1.1.95). Catalysed by D-3-phosphoglycerate dehydrogenase / 2-oxoglutarate reductase: PHGDH (109287045).
Step 2: 3-Phosphonooxypyruvate <=> O-Phospho-L-serine. O-Phospho-L-serine + 2-Oxoglutarate <=> 3-Phosphonooxypyruvate + L-Glutamate (R04173, EC 2.6.1.52). Catalysed by phosphoserine aminotransferase: PSAT1 (109297572).
Step 3: O-Phospho-L-serine => L-Serine. O-Phospho-L-serine + H2O <=> L-Serine + Orthophosphate (R00582, EC 3.1.3.3). Catalysed by phosphoserine phosphatase: PSPH (109293445).

Betaine biosynthesis, choline => betaine (module M00555, complete in this genome)
Step 1: Choline => Betaine aldehyde. Choline + Acceptor <=> Betaine aldehyde + Reduced acceptor (R01025, EC 1.1.99.1). Catalysed by choline dehydrogenase: CHDH (109289108).
Step 2: Betaine aldehyde => Betaine. Betaine aldehyde + NAD+ + H2O <=> Betaine + NADH + 2 H+ (R02565, EC 1.2.1.8). Catalysed by aldehyde dehydrogenase family 7 member A1: ALDH7A1 (109297204). Alternatively: Betaine aldehyde + NADP+ + H2O <=> Betaine + NADPH + 2 H+ (R02566, EC 1.2.1.8). Catalysed by aldehyde dehydrogenase family 7 member A1: ALDH7A1.

Glycine cleavage system (module M00621, complete in this genome)
Step 1: Glycine + Lipoylprotein <=> [Protein]-S8-aminomethyldihydrolipoyllysine + CO2 (R03425, EC 1.4.4.2). Catalysed by glycine cleavage system P protein (glycine dehydrogenase): GLDC (109297649).
Step 2: [Protein]-S8-aminomethyldihydrolipoyllysine + Tetrahydrofolate <=> Dihydrolipoylprotein + 5,10-Methylenetetrahydrofolate + Ammonia (R04125, EC 2.1.2.10). Catalysed by glycine cleavage system T protein (aminomethyltransferase): AMT (109289188).
Step 3: Dihydrolipoylprotein => Lipoylprotein. Dihydrolipoylprotein + NAD+ <=> Lipoylprotein + NADH + H+ (R03815, EC 1.8.1.4). Catalysed by dihydrolipoyl dehydrogenase: DLD (109292126).
Step 4: From the substrate of step 2: Glycine + Tetrahydrofolate => Ammonia + 5,10-Methylenetetrahydrofolate. Glycine + Tetrahydrofolate + NAD+ <=> 5,10-Methylenetetrahydrofolate + Ammonia + CO2 + NADH + H+ (R01221, EC 1.4.1.27). Catalysed by glycine cleavage system P protein (glycine dehydrogenase): GLDC; dihydrolipoyl dehydrogenase: DLD; glycine cleavage system T protein (aminomethyltransferase): AMT; glycine cleavage system H protein: GCSH (109289471).

Betaine metabolism, animals, betaine => glycine (module M00974, complete in this genome)
Step 1: Betaine => N,N-Dimethylglycine. Betaine + L-Homocysteine <=> N,N-Dimethylglycine + L-Methionine (R02821, EC 2.1.1.5). Catalysed by betaine-homocysteine S-methyltransferase: 109297738.
Step 2: N,N-Dimethylglycine => Sarcosine. N,N-Dimethylglycine + Tetrahydrofolate + Electron-transferring flavoprotein <=> Sarcosine + 5,10-Methylenetetrahydrofolate + Reduced electron-transferring flavoprotein (R01565, EC 1.5.8.4). Catalysed by dimethylglycine dehydrogenase: DMGDH (109297739).
Step 3: Sarcosine => Glycine. Sarcosine + Tetrahydrofolate + Electron-transferring flavoprotein <=> Glycine + 5,10-Methylenetetrahydrofolate + Reduced electron-transferring flavoprotein (R00611, EC 1.5.8.3). Catalysed by sarcosine dehydrogenase: SARDH (109293014).

Cysteine biosynthesis, homocysteine + serine => cysteine (module M00338, complete in this genome)
Step 1: L-Serine + L-Homocysteine => L-Cystathionine. L-Serine + L-Homocysteine <=> L-Cystathionine + H2O (R01290, EC 4.2.1.22). Catalysed by cystathionine beta-synthase: 109302314, 109302962.
Step 2: L-Cystathionine <=> L-Cysteine. L-Cystathionine + H2O <=> L-Cysteine + Ammonia + 2-Oxobutanoate (R01001, EC 4.4.1.1). Catalysed by cystathionine gamma-lyase: CTH (109305411).

Creatine pathway (module M00047, complete in this genome)
Step 1: L-Arginine => Guanidinoacetate. L-Arginine + Glycine <=> L-Ornithine + Guanidinoacetate (R00565, EC 2.1.4.1). Catalysed by glycine amidinotransferase: GATM (109288565).
Step 2: Guanidinoacetate => Creatine. S-Adenosyl-L-methionine + Guanidinoacetate <=> S-Adenosyl-L-homocysteine + Creatine (R01883, EC 2.1.1.2). Catalysed by guanidinoacetate N-methyltransferase: GAMT (109294948).
Step 3: Creatine => Phosphocreatine. ATP + Creatine <=> ADP + Phosphocreatine (R01881, EC 2.7.3.2). Catalysed by creatine kinase: CKMT2 (109297277), CKB (109298423).
Step 4: Phosphocreatine => Creatinine. Phosphocreatine <=> Creatinine + Orthophosphate (R07420). Non-enzymatic.

Betaine degradation, bacteria, betaine => pyruvate (module M00975, partly present)
Step 1: Betaine => N,N-Dimethylglycine. Reaction R13016. No gene is listed for this step.
Step 2: N,N-Dimethylglycine => Sarcosine. Reaction R01565 (DMGDH), as in step 2 of module M00974.
Step 3: Sarcosine => Glycine. Sarcosine + H2O + Oxygen <=> Glycine + Formaldehyde + Hydrogen peroxide (R00610, EC 1.5.3.1). Catalysed by sarcosine oxidase / L-pipecolate oxidase: PIPOX (109293412).
Step 4: Glycine <=> L-Serine. 5,10-Methylenetetrahydrofolate + Glycine + H2O <=> Tetrahydrofolate + L-Serine (R00945, EC 2.1.2.1). Catalysed by glycine hydroxymethyltransferase: SHMT2 (109288944), SHMT1 (109294365).
Step 5: L-Serine => Pyruvate. L-Serine <=> Pyruvate + Ammonia (R00220, EC 4.3.1.17, 4.3.1.19). Catalysed by threonine dehydratase: 109287348; L-serine/L-threonine ammonia-lyase: SDSL (109290275), 109290276.

Further reactions
* Glycine => Glyoxylate. Glycine + H2O + Oxygen <=> Glyoxylate + Ammonia + Hydrogen peroxide (R00366, EC 1.4.3.3). Catalysed by D-amino-acid oxidase: DAO (109290541).
* Glycine <=> Sarcosine. S-Adenosyl-L-methionine + Glycine <=> S-Adenosyl-L-homocysteine + Sarcosine (R00367, EC 2.1.1.20). Catalysed by glycine N-methyltransferase: 109304209.
* Glycine <=> L-2-Amino-3-oxobutanoic acid. Acetyl-CoA + Glycine <=> CoA + L-2-Amino-3-oxobutanoic acid (R00371, EC 2.3.1.29). Catalysed by glycine C-acetyltransferase: GCAT (109296030).
* Aminoacetone => Methylglyoxal. Aminoacetone + H2O + Oxygen <=> Methylglyoxal + Ammonia + Hydrogen peroxide (R02529, EC 1.4.3.21, 1.4.3.4). Catalysed by monoamine oxidase: 109302916, 109302955; primary-amine oxidase: 109289508, 109289518, 109289529, 109290923.
* Glycine <=> Glyoxylate. Glycine + 2-Oxoglutarate <=> Glyoxylate + L-Glutamate (R00372, EC 2.6.1.44). Catalysed by alanine-glyoxylate transaminase / (R)-3-amino-2-methylpropionate-pyruvate transaminase: AGXT2 (109298138).
* L-Threonine => 2-Oxobutanoate. L-Threonine <=> 2-Oxobutanoate + Ammonia (R00996, EC 4.3.1.19). Catalysed by threonine dehydratase: 109287348; L-serine/L-threonine ammonia-lyase: SDSL, 109290276.
* L-Threonine => L-2-Amino-3-oxobutanoic acid. L-Threonine + NAD+ <=> L-2-Amino-3-oxobutanoic acid + NADH + H+ (R01465, EC 1.1.1.103). Catalysed by threonine 3-dehydrogenase: 109300246.
* L-Serine <=> D-Serine (R00589, EC 5.1.1.18). Catalysed by serine racemase: SRR (109293179).
* D-Serine <=> Pyruvate. D-Serine <=> Pyruvate + Ammonia (R00221, EC 4.3.1.18). Catalysed by D-serine ammonia-lyase: 109291159.
* L-Serine => L-Cysteine. L-Serine + Hydrogen sulfide <=> L-Cysteine + H2O (R00891, EC 4.2.1.22). Catalysed by cystathionine beta-synthase: 109302314, 109302962.
* D-Glycerate <=> Hydroxypyruvate. D-Glycerate + NAD+ <=> Hydroxypyruvate + NADH + H+ (R01388, EC 1.1.1.81). Catalysed by glyoxylate/hydroxypyruvate reductase: 109297176, GRHPR (109297177).
* D-Glycerate <=> Hydroxypyruvate. D-Glycerate + NADP+ <=> Hydroxypyruvate + NADPH + H+ (R01392, EC 1.1.1.79, 1.1.1.81). Catalysed by glyoxylate/hydroxypyruvate reductase: 109297176, GRHPR.
* D-Glycerate => 2-Phospho-D-glycerate. D-Glycerate + ATP <=> 2-Phospho-D-glycerate + ADP (R08572, EC 2.7.1.165). Catalysed by glycerate 2-kinase: GLYCTK (109292781).
* 2-Phospho-D-glycerate <=> 3-Phospho-D-glycerate (R01518, EC 5.4.2.11). Catalysed by 2,3-bisphosphoglycerate-dependent phosphoglycerate mutase: PGAM1 (109287534); bisphosphoglycerate/phosphoglycerate mutase: BPGM (109296253).

Modules complete in this genome
* Serine biosynthesis, glycerate-3P => serine (M00020)
* Cysteine biosynthesis, homocysteine + serine => cysteine (M00338)
* Creatine pathway (M00047)
* Betaine biosynthesis, choline => betaine (M00555)
* Glycine cleavage system (M00621)
* Betaine metabolism, animals, betaine => glycine (M00974)
